684066.8 (emmamglass/ProbioticsAndWomensHealth): Fructose and mannose metabolism
Organism: Streptococcus lactarius
10 reactions and 17 genes.
The model file names no subsystems; reactions are grouped by the subsystem or pathway that their identifiers have in BiGG, VMH, KEGG or MetaCyc, so a group may be only a fragment of its pathway.
Identifiers like scp:HMPREF0833_11521 are KEGG genes, often of other species, which seem to stand in for this genome's matching genes.

1. Protein-N(pai)-phosphohistidine:sugar N(pai)-phosphotransferase (rxn15351_c), EC 2.7.1.69
   beta-D-Mannose + Protein N-pros-phosphohistidine <=> Protein histidine + D-mannose-6-phosphate  (cytosol)
   Genes: scp:HMPREF0833_11521 or sig:N596_09395 or scf:Spaf_0167 or stra:ATM98_08860 or ssq:SSUD9_0469 or scp:HMPREF0833_11959 or sip:N597_09470 or stra:ATM98_07240 or lzh:D1B17_12095

2. D-mannose-6-phosphate aldose-ketose-isomerase (rxn32684_c), EC 5.3.1.8
   D-mannose-6-phosphate <=> 6-O-phosphonato-beta-D-fructofuranose  (cytosol)
   Genes: spn:SP_0736

3. ATP:D-fructose 6-phosphotransferase (rxn32658_c), EC 2.7.1.1, 2.7.1.4
   ATP + D-Fructose <=> ADP + H+ + 6-O-phosphonato-beta-D-fructofuranose  (cytosol)
   Genes: scf:Spaf_1681

4. Protein-N(pai)-phosphohistidine:sugar N(pai)-phosphotransferase (rxn06348_c), EC 2.7.1.69
   D-Fructose + Protein N-pros-phosphohistidine <=> D-fructose-1-phosphate + Protein histidine  (cytosol)
   Genes: ski:D7D50_07650

5. D-Fructose 1-phosphate D-glyceraldehyde-3-phosphate-lyase (rxn38459_c), EC 4.1.2.13
   D-fructose-1-phosphate <=> D-Glyceraldehyde + Glycerone-phosphate  (cytosol)
   Genes: scp:HMPREF0833_11893

6. Fructose-1-Phosphate Kinase (rxn30019_c), EC 2.7.1.56
   ATP + D-fructose-1-phosphate <=> ADP + H+ + D-fructose-1,6-bisphosphate  (cytosol)
   Genes: stra:ATM98_02765

7. Protein-N(pai)-phosphohistidine:sugar N(pai)-phosphotransferase (rxn06224_c), EC 2.7.1.69
   D-Mannitol + Protein N-pros-phosphohistidine <=> 1-O-phosphonato-D-mannitol + Protein histidine  (cytosol)
   Genes: dat:HRM2_08670

8. GDP-6-deoxy-D-talose:NADP+ 4-oxidoreductase (rxn02439_c), EC 1.1.1.135
   NADP + GDP-6-deoxy-D-talose <=> NADPH + GDP-4-dehydro-D-rhamnose + H+  (cytosol)
   Genes: xfh:XFHB_02480

9. GDP-6-deoxy-D-talose:NAD+ 4-oxidoreductase (rxn02437_c), EC 1.1.1.135
   NAD + GDP-6-deoxy-D-talose <=> NADH + H+ + GDP-4-dehydro-D-rhamnose  (cytosol)
   Genes: xfh:XFHB_02480

10. Mannose-1-Phosphate Guanylyltransferase (rxn33633_c), EC 2.7.7.13
   D-Mannose1-phosphate + GTP => PPi + GDP-mannose  (cytosol)
   Genes: ful:C4N20_04100

Genes: spn:SP_0736, scp:HMPREF0833_11521, sig:N596_09395, scf:Spaf_0167, stra:ATM98_08860, ssq:SSUD9_0469, scp:HMPREF0833_11959, sip:N597_09470, stra:ATM98_07240, lzh:D1B17_12095, xfh:XFHB_02480, scp:HMPREF0833_11893, stra:ATM98_02765, ful:C4N20_04100, ski:D7D50_07650, dat:HRM2_08670, scf:Spaf_1681